One subsystem of Gut microbiome atlas model msp_0640, a genome-scale metabolic model of unclassified Oscillibacter (metagenomic species pangenome msp_0640): 27 reactions.
The model file names no subsystems; reactions are grouped by the subsystem or pathway that their identifiers have in BiGG, VMH, KEGG or MetaCyc, so a group may be only a fragment of its pathway.

- H2O + L-Arginine -> NH3 + Citrulline in the cytosol. L-Arginine iminohydrolase (EC 3.5.3.6), no gene assigned.
- L-Arginine + H+ -> CO2 + Agmatine in the cytosol. L-Arginine carboxy-lyase (EC 4.1.1.19), no gene assigned.
- H2O + Agmatine -> NH3 + N-Carbamoylputrescine in the cytosol. Agmatine iminohydrolase (EC 3.5.3.12), no gene assigned.
- H2O + 2 H+ + N-Carbamoylputrescine -> CO2 + NH3 + Putrescine in the cytosol. N-Carbamoylputrescine amidohydrolase (EC 3.5.1.53), no gene assigned.
- Acetyl-CoA + Putrescine -> CoA + H+ + N-Acetylputrescine in the cytosol. Acetyl-CoA:alkane-alpha,omega-diamine N-acetyltransferase (EC 2.3.1.57), no gene assigned.
- 2-Oxoglutarate + Putrescine <-> L-Glutamate + 4-Aminobutanal in the cytosol. putrescine:2-oxoglutarate aminotransferase (EC 2.6.1.29, 2.6.1.82), no gene assigned.
- ATP + L-Glutamate + H+ <-> ADP + L-Glutamyl 5-phosphate in the cytosol. ATP:L-glutamate 5-phosphotransferase (EC 2.7.2.11), no gene assigned.
- NADP + Phosphate + L-Glutamate5-semialdehyde <-> NADPH + L-Glutamyl 5-phosphate in the cytosol. L-Glutamate-5-semialdehyde:NADP+ 5-oxidoreductase (phosphorylationg) (EC 1.2.1.41), no gene assigned.
- Acetyl-CoA + L-Glutamate -> CoA + H+ + N-Acetyl-L-glutamate in the cytosol. Acetyl-CoA:L-glutamate N-acetyltransferase (EC 2.3.1.1), no gene assigned.
- L-Glutamate + N-Acetylornithine <-> Ornithine + N-Acetyl-L-glutamate in the cytosol. N2-Acetyl-L-ornithine:L-glutamate N-acetyltransferase (EC 2.3.1.35), no gene assigned.
- Ornithine -> NH3 + H+ + L-Proline in the cytosol. L-Ornithine ammonia-lyase(cyclizing) (EC 4.3.1.12), no gene assigned.
- NAD + L-Proline <-> NADH + H+ + 1-Pyrroline-5-carboxylate in the cytosol. L-Proline:NAD+ 5-oxidoreductase (EC 1.5.1.2), no gene assigned.
- NADP + L-Proline <-> NADPH + H+ + 1-Pyrroline-5-carboxylate in the cytosol. L-Proline:NADP+ 5-oxidoreductase (EC 1.5.1.2), no gene assigned.
- L-Proline <-> D-Proline in the cytosol. L-Proline racemase (EC 5.1.1.4), no gene assigned.
- Ornithine + Carbamoylphosphate -> Phosphate + 2 H+ + Citrulline in the cytosol. Carbamoyl-phosphate:L-ornithine carbamoyltransferase (EC 2.1.3.3), no gene assigned.
- ATP + H+ + N-Acetyl-L-glutamate <-> ADP + n-acetylglutamyl-phosphate in the cytosol. ATP:N-acetyl-L-glutamate 5-phosphotransferase (EC 2.7.2.8), no gene assigned.
- NADP + Phosphate + 2-Acetamido-5-oxopentanoate <-> NADPH + n-acetylglutamyl-phosphate in the cytosol. N-Acetyl-L-glutamate-5-semialdehyde:NADP+ 5-oxidoreductase (EC 1.2.1.38), no gene assigned.
- 2-Oxoglutarate + N-Acetylornithine <-> L-Glutamate + 2-Acetamido-5-oxopentanoate in the cytosol. N2-Acetyl-L-ornithine:2-oxoglutarate aminotransferase (EC 2.6.1.11), no gene assigned.
- H2O + NAD + 4-Aminobutanal -> NADH + 2 H+ + GABA in the cytosol. 4-aminobutanal:NAD+ 1-oxidoreductase (EC 1.2.1.19, 1.2.1.3), no gene assigned.
- H2O + N-Acetylornithine -> Acetate + Ornithine in the cytosol. N2-Acetyl-L-ornithine amidohydrolase (EC 3.5.1.14, 3.5.1.16), no gene assigned.
- H2O + 4-Guanidinobutanamide -> NH3 + 4-Guanidinobutanoate in the cytosol. 4-Guanidinobutanamide amidohydrolase (EC 3.5.1.4), no gene assigned.
- 2 H2O + ATP + N-Methylhydantoin -> ADP + Phosphate + 2 H+ + N-Carbamoylsarcosine in the cytosol. N-Methylimidazolidine-2,4-dione amidohydrolase (ATP-hydrolysing) (EC 3.5.2.14), no gene assigned.
- NAD + trans-4-Hydroxy-L-proline <-> NADH + H+ + 3-Hydroxy-L-1-pyrroline-5-carboxylate in the cytosol. trans-4-Hydroxy-L-proline:NAD+ 5-oxidoreductase (EC 1.5.1.2, 1.5.1.12), no gene assigned.
- NADP + trans-4-Hydroxy-L-proline <-> NADPH + H+ + 3-Hydroxy-L-1-pyrroline-5-carboxylate in the cytosol. trans-4-Hydroxy-L-proline:NADP+ 5-oxidoreductase (EC 1.5.1.2, 1.5.1.12), no gene assigned.
- trans-L-3-Hydroxyproline -> H2O + 1-Pyrroline-2-carboxylate in the cytosol. trans-L-3-Hydroxyproline hydro-lyase (EC 4.2.1.77), no gene assigned.
- Carbamoylphosphate + N-Acetylornithine -> Phosphate + 2 H+ + N-Acetyl-L-citrulline in the cytosol. carbamoyl-phosphate:N2-acetyl-L-ornithine carbamoyltransferase (EC 2.1.3.9), no gene assigned.
- H2O + O2 + gamma-L-Glutamylputrescine -> NH3 + H2O2 + gamma-glutamyl-gamma-butyraldehyde in the cytosol. rxn05124 (EC 1.4.3.-), no gene assigned.

Subsystem: Arginine and proline metabolism